Pathway: Tyrosine metabolism - Nakamurella sp. PAMC28650
KEGG pathway naka00350
Organism: Nakamurella sp. PAMC28650 (Prokaryotes > Bacteria > Actinomycetota > Nakamurella)
Genes are placed on KEGG's reference pathway by orthology. The organism may not use every step.
Class: Metabolism > Amino acid metabolism

[Reactions]
L-Tyrosine <=> 3-(4-Hydroxyphenyl)pyruvate. L-Tyrosine + 2-Oxoglutarate <=> 3-(4-Hydroxyphenyl)pyruvate + L-Glutamate (R00734, EC 2.6.1.1, 2.6.1.9). Catalysed by aspartate aminotransferase: H7F38_09985; histidinol-phosphate aminotransferase: hisC (H7F38_01915), H7F38_15415.
3,4-Dihydroxyphenylacetaldehyde => 3,4-Dihydroxyphenylacetate. 3,4-Dihydroxyphenylacetaldehyde + NAD+ + H2O <=> 3,4-Dihydroxyphenylacetate + NADH + H+ (R03300, EC 1.2.1.5). Catalysed by aldehyde dehydrogenase (NAD(P)+): H7F38_24465.
3,4-Dihydroxyphenylacetaldehyde => 3,4-Dihydroxyphenylacetate. 3,4-Dihydroxyphenylacetaldehyde + NADP+ + H2O <=> 3,4-Dihydroxyphenylacetate + NADPH + H+ (R03302, EC 1.2.1.5). Catalysed by aldehyde dehydrogenase (NAD(P)+): H7F38_24465.
Tyramine => 4-Hydroxyphenylacetaldehyde. Tyramine + H2O + Oxygen <=> 4-Hydroxyphenylacetaldehyde + Ammonia + Hydrogen peroxide (R02382, EC 1.4.3.21). Catalysed by primary-amine oxidase: H7F38_23685.
4-Hydroxyphenylacetaldehyde <=> 4-Hydroxyphenylacetate. 4-Hydroxyphenylacetaldehyde + NAD+ + H2O <=> 4-Hydroxyphenylacetate + NADH + H+ (R02695, EC 1.2.1.5). Catalysed by aldehyde dehydrogenase (NAD(P)+): H7F38_24465.
4-Hydroxyphenylacetaldehyde <=> 4-Hydroxyphenylacetate. 4-Hydroxyphenylacetaldehyde + NADP+ + H2O <=> 4-Hydroxyphenylacetate + NADPH + H+ (R02697, EC 1.2.1.5). Catalysed by aldehyde dehydrogenase (NAD(P)+): H7F38_24465.
4-Hydroxyphenylacetaldehyde => 4-Hydroxyphenylethanol. 4-Hydroxyphenylethanol + NAD+ <=> 4-Hydroxyphenylacetaldehyde + NADH + H+ (R04304, EC 1.1.1.90). Catalysed by aryl-alcohol dehydrogenase: H7F38_22100.
2,4-Dihydroxyhept-2-enedioate => Succinate semialdehyde. Succinate semialdehyde + Pyruvate <=> 2,4-Dihydroxyhept-2-enedioate (R01647, EC 4.1.2.52). Catalysed by 4-hydroxy-2-oxoheptanedioate aldolase: H7F38_18785.
Succinate semialdehyde => Succinate. Succinate semialdehyde + NAD+ + H2O <=> Succinate + NADH + H+ (R00713, EC 1.2.1.16). Catalysed by succinate-semialdehyde dehydrogenase / glutarate-semialdehyde dehydrogenase: H7F38_25095.
Succinate semialdehyde => Succinate. Succinate semialdehyde + NADP+ + H2O <=> Succinate + NADPH + H+ (R00714, EC 1.2.1.16, 1.2.1.79). Catalysed by succinate-semialdehyde dehydrogenase / glutarate-semialdehyde dehydrogenase: H7F38_25095.
Dopamine => 3,4-Dihydroxyphenylacetaldehyde. Dopamine + H2O + Oxygen <=> 3,4-Dihydroxyphenylacetaldehyde + Ammonia + Hydrogen peroxide (R04300, EC 1.4.3.21). Catalysed by primary-amine oxidase: H7F38_23685.
3-Methoxy-4-hydroxyphenylacetaldehyde => Homovanillate. 3-Methoxy-4-hydroxyphenylacetaldehyde + NAD+ + H2O <=> Homovanillate + NADH + H+ (R04888, EC 1.2.1.5). Catalysed by aldehyde dehydrogenase (NAD(P)+): H7F38_24465.
3-Methoxy-4-hydroxyphenylacetaldehyde => Homovanillate. 3-Methoxy-4-hydroxyphenylacetaldehyde + NADP+ + H2O <=> Homovanillate + NADPH + H+ (R04889, EC 1.2.1.5). Catalysed by aldehyde dehydrogenase (NAD(P)+): H7F38_24465.
3,4-Dihydroxymandelaldehyde <=> 3,4-Dihydroxymandelate. 3,4-Dihydroxymandelaldehyde + NAD+ + H2O <=> 3,4-Dihydroxymandelate + NADH + H+ (R04882, EC 1.2.1.5). Catalysed by aldehyde dehydrogenase (NAD(P)+): H7F38_24465.
3,4-Dihydroxymandelaldehyde <=> 3,4-Dihydroxymandelate. 3,4-Dihydroxymandelaldehyde + NADP+ + H2O <=> 3,4-Dihydroxymandelate + NADPH + H+ (R04883, EC 1.2.1.5). Catalysed by aldehyde dehydrogenase (NAD(P)+): H7F38_24465.
3-Methoxy-4-hydroxyphenylglycolaldehyde => 3-Methoxy-4-hydroxymandelate. 3-Methoxy-4-hydroxyphenylglycolaldehyde + NAD+ + H2O <=> 3-Methoxy-4-hydroxymandelate + NADH + H+ (R04891, EC 1.2.1.5). Catalysed by aldehyde dehydrogenase (NAD(P)+): H7F38_24465.
3-Methoxy-4-hydroxyphenylglycolaldehyde => 3-Methoxy-4-hydroxymandelate. 3-Methoxy-4-hydroxyphenylglycolaldehyde + NADP+ + H2O <=> 3-Methoxy-4-hydroxymandelate + NADPH + H+ (R04892, EC 1.2.1.5). Catalysed by aldehyde dehydrogenase (NAD(P)+): H7F38_24465.
3,4-Dihydroxyphenylethyleneglycol <=> 3,4-Dihydroxymandelaldehyde. 3,4-Dihydroxyphenylethyleneglycol + NAD+ <=> 3,4-Dihydroxymandelaldehyde + NADH + H+ (R04880, EC 1.1.1.1). Catalysed by alcohol dehydrogenase: H7F38_06110; alcohol dehydrogenase, propanol-preferring: adhP (H7F38_18850), H7F38_18900.
